Lipopolysaccharide Biosynthesis / Recycling in Sporomusa sphaeroides DSM 2875
Subsystem of EMBL GEMs Sporomusa sphaeroides DSM 2875, a genome-scale metabolic model of Sporomusa sphaeroides DSM 2875. It holds 57 reactions and 24 genes.
The model file names no subsystems; reactions are grouped by the subsystem or pathway that their identifiers have in BiGG, VMH, KEGG or MetaCyc, so a group may be only a fragment of its pathway.

- D-Arabinose 5-phosphate + H2O + Phosphoenolpyruvate → 3-Deoxy-D-manno-octulosonate 8-phosphate + Phosphate in the cytosol. 3-deoxy -D-manno-octulosonic -acid 8-phosphate synthase (EC 2.5.1.55), encoded by kdsA [WP_075757147_1].
- H2O + 3-Deoxy-D-manno-octulosonate 8-phosphate → 3-Deoxy-D-manno-2-octulosonate + Phosphate in the cytosol. 3-deoxy-manno-octulosonate-8-phosphatase (EC 3.1.3.45), encoded by SPSPH_RS16510 [WP_075757149_1].
- CTP + 3-Deoxy-D-manno-2-octulosonate → CMP-3-deoxy-D-manno-octulosonate + Diphosphate in the cytosol. 3-deoxy-manno-octulosonate cytidylyltransferase (EC 2.7.7.38), encoded by kdsB [WP_075757146_1].
- CMP-3-deoxy-D-manno-octulosonate + 2,3,2'3'-Tetrakis(beta-hydroxymyristoyl)-D-glucosaminyl-1,6-beta-D-glucosamine 1,4'-bisphosphate → CMP + H+ + KDO-lipid IV(A) in the cytosol. 3-deoxy-D-manno-octulosonic acid transferase (EC 2.4.99.12), encoded by lpxK [WP_075757145_1].
- CMP-3-deoxy-D-manno-octulosonate + KDO-lipid IV(A) → CMP + H+ + KDO(2)-lipid IV(A) in the cytosol. 3-deoxy-D-manno-octulosonic acid transferase (EC 2.4.99.13), encoded by lpxK [WP_075757145_1].
- Dodecanoyl-ACP (n-C12:0ACP) + KDO(2)-lipid IV(A) → Acyl carrier protein + KDO(2)-lipid IV(A) with laurate in the cytosol. Endotoxin Synthesis (lauroyl transferase) (EC 2.3.1.241), encoded by SPSPH_RS16505 [WP_075757150_1].
- (R)-3-Hydroxytetradecanoyl-[acyl-carrier protein] + UDP-N-acetyl-D-glucosamine ⇌ Acyl carrier protein + UDP-3-O-(3-hydroxytetradecanoyl)-N-acetylglucosamine in the cytosol. UDP-N-acetylglucosamine acyltransferase (EC 2.3.1.129), encoded by lpxA [WP_075757141_1].
- (R)-3-Hydroxytetradecanoyl-[acyl-carrier protein] + UDP-2-N-acetylglucose-2,3-diamine ⇌ Acyl carrier protein + H+ + UDP-3-N-(3-hydroxytetradecanoyl)-2-N-acetylglucosediamine in the cytosol. UDP-2-N-acetylglucose-2,3-diamine acyltransferase, encoded by lpxA [WP_075757141_1].
- H2O + UDP-3-N-(3-hydroxytetradecanoyl)-2-N-acetylglucosediamine → Acetate + UDP-3-N-(3-hydroxytetradecanoyl)-glucose-2,3-diamine in the cytosol. UDP-3-N-2-N-acetylglucosediamine deacetylase, no gene assigned.
- (R)-3-Hydroxytetradecanoyl-[acyl-carrier protein] + UDP-3-N-(3-hydroxytetradecanoyl)-glucose-2,3-diamine → Acyl carrier protein + H+ + UDP-2,3-bis(3-hydroxytetradecanoyl)glucosediamine in the cytosol. UDP-3-N-(3-hydroxymyristoyl)glucosediamine 2-N-acyltransferase, encoded by lpxD [WP_075757135_1].
- 2,3-Bis(3-hydroxytetradecanoyl)-beta-D-glucosediamine 1-phosphate + UDP-2,3-bis(3-hydroxytetradecanoyl)glucosediamine → H+ + UDP + Lipid A Disaccharide (glucosediaminyl) in the cytosol. Lipid A disaccaride synthase (glucosediaminyl), encoded by lpxB [WP_075757143_1].
- ATP + Lipid A Disaccharide (glucosediaminyl) → ADP + H+ + 2,3,2'3'-Tetrakis(beta-hydroxymyristoyl)-D-glucosaminyl-1,6-beta-D-glucosediaminyl 1,4'-bisphosphate in the cytosol. Tetraacyldisaccharide 4'kinase (glucosediaminyl), no gene assigned.
- CMP-3-deoxy-D-manno-octulosonate + 2,3,2'3'-Tetrakis(beta-hydroxymyristoyl)-D-glucosaminyl-1,6-beta-D-glucosediaminyl 1,4'-bisphosphate → CMP + H+ + KDO-lipid IV(A) (glucosediaminyl) in the cytosol. 3-deoxy-D-manno-octulosonic acid transferase (glucosediaminyl), encoded by lpxK [WP_075757145_1].
- CMP-3-deoxy-D-manno-octulosonate + KDO-lipid IV(A) (glucosediaminyl) → CMP + H+ + KDO(2)-lipid IV(A) (glucosediaminyl) in the cytosol. 3-deoxy-D-manno-octulosonic acid transferase (glucosediaminyl), encoded by lpxK [WP_075757145_1].
- Dodecanoyl-ACP (n-C12:0ACP) + KDO(2)-lipid IV(A) (glucosediaminyl) → Acyl carrier protein + KDO(2)-lipid IV(A) with laurate (glucosediaminyl) in the cytosol. Endotoxin Synthesis (lauroyl transferase) (glucosediaminyl), encoded by SPSPH_RS16505 [WP_075757150_1].
- Myristoyl-ACP (n-C14:0ACP) + KDO(2)-lipid IV(A) with laurate (glucosediaminyl) → Acyl carrier protein + KDO(2)-lipid (A) (glucosediaminyl) in the cytosol. Endotoxin Synthesis (myristoyl transferase) (glucosediaminyl), no gene assigned.
- ADP-L-glycero-D-manno-heptose + KDO(2)-lipid (A) (glucosediaminyl) → ADP + H+ + Heptosyl-kdo2-lipidA (glucosediaminyl) in the cytosol. Heptosyltransferase I (LPS core synthesis) (glucosediaminyl), encoded by waaF [WP_075757163_1].
- ADP-L-glycero-D-manno-heptose + Heptosyl-kdo2-lipidA (glucosediaminyl) → ADP + H+ + Heptosyl-heptosyl-kdo2-lipidA (glucosediaminyl) in the cytosol. Heptosyltransferase II (LPS core synthesis) (glucosediaminyl), encoded by waaF [WP_075757163_1].
- UDPglucose + Heptosyl-heptosyl-kdo2-lipidA (glucosediaminyl) → H+ + UDP + Glucosyl-heptosyl-heptosyl-kdo2-lipidA (glucosediamine) in the cytosol. Glucosyltransferase (LPS core synthesis) (glucosediamine) (glucosyl-(1->4Hep1)-heptosyl-(1->3)-heptosyl-(1->5)-kdo2-lipidA), encoded by SPSPH_RS16420 [WP_075757165_1].
- ADP-L-glycero-D-manno-heptose + Glucosyl-heptosyl-heptosyl-kdo2-lipidA (glucosediamine) → ADP + H+ + Heptosyl-glucosyl-heptosyl-heptosyl-kdo2-lipidA (glucosediamine) in the cytosol. Heptosyltransferase (LPS core synthesis) (glucosediamine) (heptosyl-(1->3Hep2)-glucosyl-(1->4Hep1)-heptosyl-(1->3)-heptosyl-(1->5)-kdo2-lipidA), no gene assigned.
- ATP [cytosol] + H2O [cytosol] + Heptosyl-glucosyl-heptosyl-heptosyl-kdo2-lipidA (glucosediamine) [cytosol] → ADP [cytosol] + H+ [cytosol] + Phosphate [cytosol] + Heptosyl-glucosyl-heptosyl-heptosyl-kdo2-lipidA (glucosediamine) [periplasm]. Geobacter metallireucens modelified lipid A transport via ABC system (periplasm), encoded by msbA [WP_075757144_1].
- Undecaprenyl phosphate-4-amino-4-deoxy-L-arabinose + Heptosyl-glucosyl-heptosyl-heptosyl-kdo2-lipidA (glucosediamine) → Undecaprenyl phosphate + 4-Amino-4-deoxy-L-arabinose modified core oligosaccharide lipid A (G. metallireducens, variant 2) in the periplasm. 4-amino-4-deoxy-L-arabinotransferase (LPS lipid A modification, periplasmic face of membrane)), encoded by SPSPH_RS17120 [WP_075757038_1].
- ATP [cytosol] + H2O [cytosol] + 4-Amino-4-deoxy-L-arabinose modified core oligosaccharide lipid A (G. metallireducens, variant 2) [periplasm] → ADP [cytosol] + H+ [cytosol] + Phosphate [cytosol] + 4-Amino-4-deoxy-L-arabinose modified core oligosaccharide lipid A (G. metallireducens, variant 2) [extracellular space]. G. metallireducens core lipid A transport via ABC system (periplasm to extracellular), no gene assigned.
- Undecaprenyl phosphate [periplasm] → Undecaprenyl phosphate [cytosol]. Undecaprenyl phosphate transport (cytoplasm to periplasm), no gene assigned.
- Undecaprenyl phosphate + UDPgalactose → UMP + Undecaprenyl-diphosphate-galactose in the cytosol. Galactosyltransferase LPS O antigen biosynthesis, no gene assigned.
- DTDP-L-rhamnose + Undecaprenyl-diphosphate-galactose → DTDP + H+ + Undecaprenyl-diphosphate-galactose-rhamnose in the cytosol. Rhamnosyl transferase LPS O antigen biosynthesis, no gene assigned.
- GDP-D-mannose + Undecaprenyl-diphosphate-galactose-rhamnose → GDP + H+ + Undecaprenyl-diphosphate-galactose-rhamnose-mannose in the cytosol. Mannosyl transferase LPS O antigen biosynthesis, no gene assigned.
- Undecaprenyl-diphosphate-galactose-rhamnose-mannose + CDP-abequose → CDP + H+ + Undecaprenyl diphosphate galactose-rhamnose-mannose-abequose in the cytosol. Abequosyl transferase LPS O antigen biosynthesis, no gene assigned.
- Undecaprenyl phosphate + Uridine 5''-diphospho-{beta}-4-deoxy-4-formamido-L-arabinose → Undecaprenyl phosphate-4-amino-4-formyl-L-arabinose + UDP in the cytosol. Undecaprenyl phosphate-L-Ara4FN transferase, encoded by SPSPH_RS07665 [WP_075754732_1] or SPSPH_RS13555 [WP_075756660_1] or SPSPH_RS17125 [WP_075757037_1].
- H2O + Undecaprenyl phosphate-4-amino-4-formyl-L-arabinose → Formate + Undecaprenyl phosphate-4-amino-4-deoxy-L-arabinose in the cytosol. Undecaprenyl phosphate-L-Ara4FN formylase, no gene assigned.
- Undecaprenyl phosphate-4-amino-4-deoxy-L-arabinose [cytosol] → Undecaprenyl phosphate-4-amino-4-deoxy-L-arabinose [periplasm]. Transport (cytoplasm to periplasm), no gene assigned.
- Undecaprenyl phosphate-4-amino-4-deoxy-L-arabinose + Heptosyl-glucosyl-heptosyl-heptosyl-kdo2-lipidA → Undecaprenyl phosphate + 4-Amino-4-deoxy-L-arabinose modified core oligosaccharide lipid A (G. metallireducens, variant 1) in the periplasm. 4-amino-4-deoxy-L-arabinotransferase (LPS lipid A modification, periplasmic face of membrane)), encoded by SPSPH_RS17120 [WP_075757038_1].
- ATP [cytosol] + H2O [cytosol] + 4-Amino-4-deoxy-L-arabinose modified core oligosaccharide lipid A (G. metallireducens, variant 1) [periplasm] → ADP [cytosol] + H+ [cytosol] + Phosphate [cytosol] + 4-Amino-4-deoxy-L-arabinose modified core oligosaccharide lipid A (G. metallireducens, variant 1) [extracellular space]. G. metallireducens core lipid A transport via ABC system (periplasm to extracellular), no gene assigned.
- H2O + UDP-2,3-bis(3-hydroxytetradecanoyl)glucosediamine → 2 H+ + UMP + 2,3-Bis(3-hydroxytetradecanoyl)-beta-D-glucosediamine 1-phosphate in the cytosol. UDP-N-2,N-3-di-(3-hydroxyacyl)glucosediamine pyrophosphatase, no gene assigned.
- H2O + UDP-3-O-(3-hydroxytetradecanoyl)-N-acetylglucosamine → Acetate + UDP-3-O-(3-hydroxytetradecanoyl)-D-glucosamine in the cytosol. UDP-3-O-acetylglucosamine deacetylase (EC 3.5.1.108), encoded by lpxC [WP_075757140_1].
- (R)-3-Hydroxytetradecanoyl-[acyl-carrier protein] + UDP-3-O-(3-hydroxytetradecanoyl)-D-glucosamine → Acyl carrier protein + H+ + UDP-2,3-bis(3-hydroxytetradecanoyl)glucosamine in the cytosol. UDP-3-O-(3-hydroxymyristoyl)glucosamine acyltransferase (EC 2.3.1.191), encoded by lpxD [WP_075757135_1].
- 2,3-Bis(3-hydroxytetradecanoyl)-beta-D-glucosaminyl 1-phosphate + UDP-2,3-bis(3-hydroxytetradecanoyl)glucosamine → H+ + Lipid A Disaccharide + UDP in the cytosol. Lipid A disaccaride synthase (EC 2.4.1.182), encoded by lpxB [WP_075757143_1].
- ATP + Lipid A Disaccharide → ADP + H+ + 2,3,2'3'-Tetrakis(beta-hydroxymyristoyl)-D-glucosaminyl-1,6-beta-D-glucosamine 1,4'-bisphosphate in the cytosol. Tetraacyldisaccharide 4'kinase (EC 2.7.1.130), no gene assigned.
- H2O + UDP-2,3-bis(3-hydroxytetradecanoyl)glucosamine → 2 H+ + 2,3-Bis(3-hydroxytetradecanoyl)-beta-D-glucosaminyl 1-phosphate + UMP in the cytosol. UDP-sugar hydrolase (EC 3.6.1.54), no gene assigned.
- KDO(2)-lipid IV(A) with laurate + Myristoyl-ACP (n-C14:0ACP) → Acyl carrier protein + KDO(2)-lipid (A) in the cytosol. Endotoxin Synthesis (myristoyl transferase) (EC 2.3.1.243), no gene assigned.
- ADP-L-glycero-D-manno-heptose + KDO(2)-lipid (A) → ADP + H+ + Heptosyl-kdo2-lipidA in the cytosol. Heptosyltransferase I (LPS core synthesis) (EC 2.4), encoded by waaF [WP_075757163_1] or WP_083945661.1.
- ADP-L-glycero-D-manno-heptose + Heptosyl-kdo2-lipidA → ADP + H+ + Heptosyl-heptosyl-kdo2-lipidA in the cytosol. Heptosyltransferase II (LPS core synthesis) (EC 2), encoded by waaF [WP_075757163_1] or waaF [WP_075757168_1].
- Heptosyl-heptosyl-kdo2-lipidA + UDPglucose → H+ + UDP + Glucosyl-heptosyl-heptosyl-kdo2-lipidA in the cytosol. Glucosyltransferase (LPS core synthesis) (glucosyl-(1->4Hep1)-heptosyl-(1->3)-heptosyl-(1->5)-kdo2-lipidA), encoded by SPSPH_RS16420 [WP_075757165_1].
- ADP-L-glycero-D-manno-heptose + Glucosyl-heptosyl-heptosyl-kdo2-lipidA → ADP + H+ + Heptosyl-glucosyl-heptosyl-heptosyl-kdo2-lipidA in the cytosol. Heptosyltransferase (LPS core synthesis) (heptosyl-(1->3Hep2)-glucosyl-(1->4Hep1)-heptosyl-(1->3)-heptosyl-(1->5)-kdo2-lipidA), no gene assigned.
- ATP [cytosol] + H2O [cytosol] + Heptosyl-glucosyl-heptosyl-heptosyl-kdo2-lipidA [cytosol] → ADP [cytosol] + H+ [cytosol] + Phosphate [cytosol] + Heptosyl-glucosyl-heptosyl-heptosyl-kdo2-lipidA [periplasm]. Geobacter metallireucens modelified lipid A transport via ABC system (periplasm), encoded by msbA [WP_075757144_1].
- ATP [cytosol] + H2O [cytosol] + KDO(2)-lipid (A) [cytosol] → ADP [cytosol] + H+ [cytosol] + Phosphate [cytosol] + KDO(2)-lipid (A) [periplasm]. Lipid A transport via ABC system (periplasm), encoded by SPSPH_RS07590 [WP_075754704_1] or msbA [WP_075757144_1].
- ATP [cytosol] + H2O [cytosol] + KDO(2)-lipid (A) [periplasm] → ADP [cytosol] + H+ [cytosol] + Phosphate [cytosol] + KDO(2)-lipid (A) [extracellular space]. Lipid A transport via ABC system (periplasm to extracellular), no gene assigned.
- Sedoheptulose 7-phosphate → D-Glycero-D-manno-heptose 7-phosphate in the cytosol. Sedoheptulose 7-phosphate isomerase (EC 5.3.1.28), encoded by WP_075757824.1.
- ATP + D-Glycero-D-manno-heptose 7-phosphate → ADP + D-Glycero-D-manno-heptose 1,7-bisphosphate + H+ in the cytosol. D-glycero-D-manno-heptose 7-phosphate kinase, encoded by zupT [WP_075754370_1] or WP_075757256.1.
- D-Glycero-D-manno-heptose 1,7-bisphosphate + H2O → D-Glycero-D-manno-heptose 1-phosphate + Phosphate in the cytosol. D-glycero-D-manno-heptose 1,7-bisphosphate phosphatase, no gene assigned.
- ATP + D-Glycero-D-manno-heptose 1-phosphate + H+ → ADP-D-glycero-D-manno-heptose + Diphosphate in the cytosol. D-glycero-D-manno-hepose 1-phosphate adenyltransferase (EC 2.7.7.70), encoded by zupT [WP_075754370_1] or WP_075757256.1.
- ADP-D-glycero-D-manno-heptose → ADP-L-glycero-D-manno-heptose in the cytosol. ADP-D-glycero-D-manno-heptose epimerase (EC 5.1.3.20), no gene assigned.
- Nicotinamide adenine dinucleotide + UDP-N-acetyl-D-glucosamine ⇌ H+ + Nicotinamide adenine dinucleotide - reduced + UDP-2-acetamido-2-deoxy-alpha-D-ribo-hexopyranos-3-ulose in the cytosol. UDP-N-acetylglucosamine 3-dehydrogenase, NAD-dependent, encoded by SPSPH_RS03935 [WP_083945385_1].
- L-Glutamate + UDP-2-acetamido-2-deoxy-alpha-D-ribo-hexopyranos-3-ulose ⇌ 2-Oxoglutarate + UDP-2-N-acetylglucose-2,3-diamine in the cytosol. UDP-2-acetamido-2-deoxy-alpha-D-ribo-hexopyranos-3-ulose 3-aminotransferase, no gene assigned.
- L-Glutamate + UDP-4-keto-pyranose ⇌ 2-Oxoglutarate + Uridine 5''-diphospho-{beta}-4-deoxy-4-amino-L-arabinose in the cytosol. UDP-4''-ketopentose:UDP-4-amino-4-deoxy-L-arabinose aminotransferase (EC 2.6.1.87), encoded by pseC [WP_075757219_1].
- 10-Formyltetrahydrofolate + Uridine 5''-diphospho-{beta}-4-deoxy-4-amino-L-arabinose → H+ + 5,6,7,8-Tetrahydrofolate + Uridine 5''-diphospho-{beta}-4-deoxy-4-formamido-L-arabinose in the cytosol. UDP-L-Ara4N formyltransferase (EC 2.1.2.13), encoded by SPSPH_RS16125 [WP_075757222_1].
- Nicotinamide adenine dinucleotide + UDP-D-glucuronate → CO2 + Nicotinamide adenine dinucleotide - reduced + UDP-4-keto-pyranose in the cytosol. UDP-glucuronate C-4'' decarboxylase (EC 1.1.1.305), encoded by SPSPH_RS16125 [WP_075757222_1].

Genes: SPSPH_RS16505, SPSPH_RS16420, msbA, zupT, WP_075757256.1, waaF, WP_083945661.1, kdsB, SPSPH_RS16510, kdsA, SPSPH_RS17120, SPSPH_RS07590, lpxB, lpxK, WP_075757824.1, lpxD, SPSPH_RS03935, lpxA, SPSPH_RS16125, pseC, lpxC, SPSPH_RS07665, SPSPH_RS13555, SPSPH_RS17125